Organism: Corallincola holothuriorum. Proteins placed by automatic annotation (unreviewed entries).

Sub-pathway: 2-hydroxy-3-oxobutyl phosphate from D-ribulose 5-phosphate
Step 1 of 1: 3,4-dihydroxy-2-butanone-4-phosphate synthase (EC 4.1.99.12). Genes: ribB (DU002_16075, A0A368N427)
  D-ribulose 5-phosphate = (2S)-2-hydroxy-3-oxobutyl phosphate + formate + H(+) [RHEA:18457]

Sub-pathway: 5-amino-6-(D-ribitylamino)uracil from GTP
Step 1 of 4: GTP cyclohydrolase II (EC 3.5.4.25). Genes: ribA (DU002_04730, A0A368NMZ2)
  GTP + 4 H2O = 2,5-diamino-6-hydroxy-4-(5-phosphoribosylamino)-pyrimidine + formate + 2 phosphate + 3 H(+) [RHEA:23704]
Step 2 of 4: diaminohydroxyphosphoribosylaminopyrimidine deaminase (EC 3.5.4.26); 5-amino-6-(5-phosphoribosylamino)uracil reductase (EC 1.1.1.193). Genes: ribD (DU002_16065, A0A368N4U4)
  2,5-diamino-6-hydroxy-4-(5-phosphoribosylamino)-pyrimidine + H2O + H(+) = 5-amino-6-(5-phospho-D-ribosylamino)uracil + NH4(+) [RHEA:21868]
  5-amino-6-(5-phospho-D-ribitylamino)uracil + NADP(+) = 5-amino-6-(5-phospho-D-ribosylamino)uracil + NADPH + H(+) [RHEA:17845]

Sub-pathway: riboflavin from 2-hydroxy-3-oxobutyl phosphate and 5-amino-6-(D-ribitylamino)uracil
Step 1 of 2: 6,7-dimethyl-8-ribityllumazine synthase (EC 2.5.1.78). Genes: ribH (DU002_16080, A0A368N7I8)
  (2S)-2-hydroxy-3-oxobutyl phosphate + 5-amino-6-(D-ribitylamino)uracil = 6,7-dimethyl-8-(1-D-ribityl)lumazine + phosphate + 2 H2O + H(+) [RHEA:26152]

Pathway: riboflavin biosynthesis (cofactor biosynthesis) in Corallincola holothuriorum.
